# Pantothenate and CoA biosynthesis - Thalassotalea nanhaiensis
KEGG pathway tnn00770
Organism: Thalassotalea nanhaiensis (Prokaryotes > Bacteria > other Gammaproteobacteria > Thalassotalea)
Projected from a reference pathway through KEGG orthologs, so not all of it need apply to this organism.
Only part of this genome's gene assignments is listed here.
Class: Metabolism > Metabolism of cofactors and vitamins

Coenzyme A biosynthesis, pantothenate => CoA (module M00120, complete in this genome)
(1) Pantothenate => D-4'-Phosphopantothenate. Reaction R03018.
(2) D-4'-Phosphopantothenate => (R)-4'-Phosphopantothenoyl-L-cysteine. CTP + D-4'-Phosphopantothenate + L-Cysteine <=> CMP + Diphosphate + (R)-4'-Phosphopantothenoyl-L-cysteine (R04231, EC 6.3.2.5). Catalysed by phosphopantothenoylcysteine decarboxylase / phosphopantothenate---cysteine ligase: coaBC (RI845_02135).
(3) (R)-4'-Phosphopantothenoyl-L-cysteine => Pantetheine 4'-phosphate. (R)-4'-Phosphopantothenoyl-L-cysteine <=> Pantetheine 4'-phosphate + CO2 (R03269, EC 4.1.1.36). Catalysed by phosphopantothenoylcysteine decarboxylase / phosphopantothenate---cysteine ligase: coaBC.
(4) Pantetheine 4'-phosphate <=> Dephospho-CoA. ATP + Pantetheine 4'-phosphate <=> Diphosphate + Dephospho-CoA (R03035, EC 2.7.7.3). Catalysed by pantetheine-phosphate adenylyltransferase: coaD (RI845_02050).
(5) Dephospho-CoA => CoA. ATP + Dephospho-CoA <=> ADP + CoA (R00130, EC 2.7.1.24). Catalysed by dephospho-CoA kinase: coaE (RI845_16195).

Pantothenate biosynthesis, valine/L-aspartate => pantothenate (module M00119, partly present)
(1) L-Valine <=> 3-Methyl-2-oxobutanoic acid. L-Valine + 2-Oxoglutarate <=> 3-Methyl-2-oxobutanoic acid + L-Glutamate (R01214, EC 2.6.1.42). Catalysed by branched-chain amino acid aminotransferase: RI845_17585.
(2) 3-Methyl-2-oxobutanoic acid => 2-Dehydropantoate. 5,10-Methylenetetrahydrofolate + 3-Methyl-2-oxobutanoic acid + H2O <=> Tetrahydrofolate + 2-Dehydropantoate (R01226, EC 2.1.2.11). Catalysed by 3-methyl-2-oxobutanoate hydroxymethyltransferase: panB (RI845_17150).
(3) 2-Dehydropantoate <=> (R)-Pantoate. Reaction R02472.
(4) New starting compound: L-Aspartate => beta-Alanine. L-Aspartate <=> beta-Alanine + CO2 (R00489, EC 4.1.1.11). Catalysed by aspartate 1-decarboxylase: panP (RI845_17165).
(5) (R)-Pantoate + beta-Alanine => Pantothenate. ATP + (R)-Pantoate + beta-Alanine <=> AMP + Diphosphate + Pantothenate (R02473, EC 6.3.2.1). Catalysed by pantoate--beta-alanine ligase: panC (RI845_17155).

Further reactions
- 3-Aminopropanal => beta-Alanine. 3-Aminopropanal + NAD+ + H2O <=> beta-Alanine + NADH + H+ (R00904, EC 1.2.1.3). Catalysed by aldehyde dehydrogenase (NAD+): RI845_13055.
- Pantetheine 4'-phosphate <=> Dephospho-CoA. Dephospho-CoA + H2O <=> Pantetheine 4'-phosphate + AMP (R03036, EC 3.6.1.9). Catalysed by nucleoside triphosphate diphosphatase: mazG (RI845_04545).
- CoA + Apo-[acyl-carrier protein] => Acyl-carrier protein + Adenosine 3',5'-bisphosphate. CoA + Apo-[acyl-carrier protein] <=> Adenosine 3',5'-bisphosphate + Acyl-carrier protein (R01625, EC 2.7.8.7, 2.7.8.-). Catalysed by holo-[acyl-carrier protein] synthase: acpS (RI845_04520); 4'-phosphopantetheinyl transferase: RI845_13355.
- Pyruvate => (S)-2-Acetolactate. (S)-2-Acetolactate + CO2 <=> 2 Pyruvate (R00226, EC 2.2.1.6). Catalysed by acetolactate synthase I/III small subunit: ilvN (RI845_08160).
- (S)-2-Acetolactate => (R)-2,3-Dihydroxy-3-methylbutanoate. (R)-2,3-Dihydroxy-3-methylbutanoate + NADP+ <=> (S)-2-Acetolactate + NADPH + H+ (R04439, EC 1.1.1.86). Catalysed by ketol-acid reductoisomerase: ilvC (RI845_00870).
- (R)-2,3-Dihydroxy-3-methylbutanoate => 3-Methyl-2-oxobutanoic acid. (R)-2,3-Dihydroxy-3-methylbutanoate <=> 3-Methyl-2-oxobutanoic acid + H2O (R04441, EC 4.2.1.9). Catalysed by dihydroxy-acid dehydratase: ilvD (RI845_00890).

Modules complete in this genome
- Valine/isoleucine biosynthesis, pyruvate => valine / 2-oxobutanoate => isoleucine (M00019)
- Coenzyme A biosynthesis, pantothenate => CoA (M00120)
